Path2Models BMID000000141055: Brassinosteroid biosynthesis
Organism: Glycine max
25 reactions and 11 genes.
The model assigns no subsystems; reactions are grouped by the KEGG pathway of their KEGG reaction, so a group may be only a fragment of its pathway. Arrows are two-way because the pipeline did not curate directions.

reaction | equation | compartment | EC | gene rule | PMID
3-Dehydro-6-deoxoteasterone:brassinosteroid C6-oxidase | H2O + 3-dehydroteasterone <-> 3-dehydro-6-deoxoteasterone + dioxygen | intracellular | 1.14.-.- | LOC100805958 | -
6-Deoxoteasterone:brassinosteroid C3-oxidoreductase | 2 H(+) + 3-dehydro-6-deoxoteasterone <-> 6-deoxoteasterone | intracellular | 1.14.-.- | LOC100782687 | -
6-Deoxocathasterone:brassinosteroid C23alpha-hydroxylase | H2O + 6-deoxoteasterone <-> 2 H(+) + dioxygen + 6-deoxocathasterone | intracellular | 1.14.-.- | LOC100812489 | -
Campesterol,NADPH:brassinosteroid C22alpha-hydroxylase | H2O + NADP(+) + 6-deoxocathasterone <-> H(+) + campestanol + dioxygen + NADPH | intracellular | 1.14.13.- | LOC100789515 or LOC100791737 or LOC100802498 | -
6-Deoxocastasterone:brassinosteroid C6-oxidase | H2O + 6α-hydroxy-castasterone <-> 2 H(+) + dioxygen + 6-deoxocastasterone | intracellular | 1.14.-.- | LOC100805958 | -
6-Deoxotyphasterol:brassinosteroid C6-oxidase | H2O + typhasterol <-> 6-deoxotyphasterol + dioxygen | intracellular | 1.14.-.- | LOC100805958 | -
3-epi-6-deoxocathasterone,NADPH:oxygen oxidoreductase (C-23-hydroxylating) | H2O + 6-deoxotyphasterol + NADP(+) <-> H(+) + 3-epi-6-deoxocathasterone + dioxygen + NADPH | intracellular | 1.14.13.-, 1.14.13.112 | LOC100812489 | -
6-Deoxo-cathasterone:brassinosteroid C23alpha-hydroxylase | H2O + teasterone + an oxidized electron acceptor <-> AH2 + dioxygen + cathasterone | intracellular | 1.14.-.- | LOC100812489 | -
6-Oxocampestanol,NADPH:brassinosteroid C22alpha-hydroxylase | H2O + NADP(+) + cathasterone <-> H(+) + dioxygen + 6-oxocampestanol + NADPH | intracellular | 1.14.13.- | LOC100789515 or LOC100802498 | -
5alpha-Campestan-3-one,NADPH:brassinosteroid C22alpha-hydroxylase | H(+) + (5α)-campestan-3-one + dioxygen + NADPH <-> (5alpha,22S,24R)-22-hydroxyergostan-3-one + H2O + NADP(+) | intracellular | 1.14.13.- | LOC100789515 or LOC100791737 or LOC100802498 | -
22alpha-Hydroxy-campest-4-en-3-one,NADPH:steroid 5alpha-reductase | H(+) + (22α)-hydroxy-campest-4-en-3-one + NADPH <-> (5alpha,22S,24R)-22-hydroxyergostan-3-one + NADP(+) | intracellular | 1.3.1.-, 1.3.99.- | LOC100797871 | -
22alpha-hydroxy-5alpha-campestan-3-one,NADPH:oxygen oxidoreductase (C-23-hydroxylating) | H(+) + (5alpha,22S,24R)-22-hydroxyergostan-3-one + dioxygen + NADPH <-> 3-dehydro-6-deoxoteasterone + H2O + NADP(+) | intracellular | 1.14.13.112 | LOC100812489 | -
R07473 | 2 H(+) + 3-dehydro-6-deoxoteasterone <-> 6-deoxotyphasterol | intracellular | - | LOC100791737 | -
Campest-4-en-3-one,NADPH:steroid 5alpha-reductase | H(+) + campest-4-en-3-one + NADPH <-> (5α)-campestan-3-one + NADP(+) | intracellular | 1.3.1.-, 1.3.99.- | LOC100797871 | -
Campest-4-en-3-one,NADPH:brassinosteroid C22alpha-hydroxylase | H2O + (22α)-hydroxy-campest-4-en-3-one + NADP(+) <-> H(+) + campest-4-en-3-one + dioxygen + NADPH | intracellular | 1.14.13.- | LOC100789515 or LOC100791737 or LOC100802498 | -
Campesterol,NADPH:brassinosteroid C22alpha-hydroxylase | H2O + (22α)-hydroxy-campesterol + NADP(+) <-> H(+) + campesterol + dioxygen + NADPH | intracellular | 1.14.13.- | LOC100789515 or LOC100791737 or LOC100802498 | -
typhasterol,reduced-flavoprotein:oxygen oxidoreductase (lactone-forming) | 7-oxatyphasterol + H2O + an oxidized flavoprotein <-> a reduced flavoprotein + typhasterol + dioxygen | intracellular | 1.14.14.- | LOC100805958 | -
teasterone,reduced-flavoprotein:oxygen oxidoreductase (lactone-forming) | 7-oxateasterone + H2O + an oxidized flavoprotein <-> a reduced flavoprotein + teasterone + dioxygen | intracellular | 1.14.14.- | LOC100805958 | -
Teasterone:brassinosteroid C3-oxidoreductase | 2 H(+) + 3-dehydroteasterone <-> teasterone | intracellular | 1.14.-.- | LOC100782687 | -
22alpha-hydroxy-campesterol,NADPH:oxygen oxidoreductase (C-23-hydroxylating) | H2O + NADP(+) + (22R,23R)-22,23-dihydroxycampesterol <-> H(+) + (22α)-hydroxy-campesterol + dioxygen + NADPH | intracellular | 1.14.13.-, 1.14.13.112 | LOC100812489 | -
22alpha-Hydroxy-campesterol:3-oxosteroid Delta5-Delta4-isomerase,NAD+ 3-oxidoreductase | 2 H(+) + (22α)-hydroxy-campest-4-en-3-one <-> (22α)-hydroxy-campesterol | intracellular | - | LOC100775886 or LOC100781291 or LOC100789842 or CYP90A15 | -
22alpha-hydroxy-campest-4-en-3-one,NADPH:oxygen oxidoreductase (C-23-hydroxylating) | H2O + NADP(+) + (22R,23R)-22,23-dihydroxy-campest-4-en-3-one <-> H(+) + (22α)-hydroxy-campest-4-en-3-one + dioxygen + NADPH | intracellular | 1.14.13.-, 1.14.13.112 | LOC100812489 | -
R07469 | 2 H(+) + 3-dehydroteasterone <-> typhasterol | intracellular | - | LOC100791737 | -
R07471 | brassinolide <-> castasterone | intracellular | 1.14.-.- | LOC100805958 | -
R07451 | 2 H(+) + castasterone <-> 6α-hydroxy-castasterone | intracellular | 1.14.-.- | LOC100805958 | -